Coenzyme metabolism > tetrahydrofolate metabolism > pterin biosynthesis
Oropetium thomaeum, MapMan bin assignment (PLAZA 5.0)

Identifier: 7.5.2
Parent bin: Coenzyme metabolism > tetrahydrofolate metabolism
Child terms with annotated genes: Coenzyme metabolism > tetrahydrofolate metabolism > pterin biosynthesis > GTP-cyclohydrolase (GCH1) (1); Coenzyme metabolism > tetrahydrofolate metabolism > pterin biosynthesis > dihydroneopterin aldolase (2)

Coenzyme metabolism > tetrahydrofolate metabolism > pterin biosynthesis > GTP-cyclohydrolase (GCH1) (1):
Ot_Chr6_g01970

Coenzyme metabolism > tetrahydrofolate metabolism > pterin biosynthesis > dihydroneopterin aldolase (2):
Ot_Chr2_g06392, Ot_Chr9_g14507
